HL.SW.v1.0.G017484 targets
Humulus lupulus, PlantRegMap

Method: promoter scan with the factor's binding motif, no further support

Genes with the motif in their promoter (285):
HL.SW.v1.0.G041011, HL.SW.v1.0.G004365, HL.SW.v1.0.G034278, HL.SW.v1.0.G021005, HL.SW.v1.0.G043180, HL.SW.v1.0.G008681, HL.SW.v1.0.G023878, HL.SW.v1.0.G044447, HL.SW.v1.0.G045555, HL.SW.v1.0.G039499, HL.SW.v1.0.G019389, HL.SW.v1.0.G023227, HL.SW.v1.0.G023751, HL.SW.v1.0.G028535, HL.SW.v1.0.G025988, HL.SW.v1.0.G033112, HL.SW.v1.0.G037787, HL.SW.v1.0.G012840, HL.SW.v1.0.G007140, HL.SW.v1.0.G026718, HL.SW.v1.0.G007668, HL.SW.v1.0.G029899, HL.SW.v1.0.G018338, HL.SW.v1.0.G000572, HL.SW.v1.0.G021705,
HL.SW.v1.0.G023362, HL.SW.v1.0.G021866, HL.SW.v1.0.G028065, HL.SW.v1.0.G040027, HL.SW.v1.0.G040541, HL.SW.v1.0.G009196, HL.SW.v1.0.G008136, HL.SW.v1.0.G024097, HL.SW.v1.0.G006737, HL.SW.v1.0.G003766, HL.SW.v1.0.G000929, HL.SW.v1.0.G001849, HL.SW.v1.0.G025282, HL.SW.v1.0.G009845, HL.SW.v1.0.G043563, HL.SW.v1.0.G028481, HL.SW.v1.0.G002568, HL.SW.v1.0.G029340, HL.SW.v1.0.G015185, HL.SW.v1.0.G031603, HL.SW.v1.0.G007073, HL.SW.v1.0.G030673, HL.SW.v1.0.G002516, HL.SW.v1.0.G036123, HL.SW.v1.0.G026852,
HL.SW.v1.0.G010273, HL.SW.v1.0.G006187, HL.SW.v1.0.G010143, HL.SW.v1.0.G033421, HL.SW.v1.0.G014742, HL.SW.v1.0.G032427, HL.SW.v1.0.G013943, HL.SW.v1.0.G042224, HL.SW.v1.0.G023026, HL.SW.v1.0.G040240, HL.SW.v1.0.G010034, HL.SW.v1.0.G038055, HL.SW.v1.0.G036206, HL.SW.v1.0.G019931, HL.SW.v1.0.G036673, HL.SW.v1.0.G002193, HL.SW.v1.0.G029134, HL.SW.v1.0.G024267, HL.SW.v1.0.G037062, HL.SW.v1.0.G034943, HL.SW.v1.0.G001644, HL.SW.v1.0.G028628, HL.SW.v1.0.G034905, HL.SW.v1.0.G046286, HL.SW.v1.0.G011712,
HL.SW.v1.0.G042251, HL.SW.v1.0.G035789, HL.SW.v1.0.G035541, HL.SW.v1.0.G013331, HL.SW.v1.0.G013944, HL.SW.v1.0.G045033, HL.SW.v1.0.G037081, HL.SW.v1.0.G022205, HL.SW.v1.0.G007086, HL.SW.v1.0.G005177, HL.SW.v1.0.G004699, HL.SW.v1.0.G033652, HL.SW.v1.0.G004736, HL.SW.v1.0.G009087, HL.SW.v1.0.G026048, HL.SW.v1.0.G004918, HL.SW.v1.0.G019518, HL.SW.v1.0.G013803, HL.SW.v1.0.G004166, HL.SW.v1.0.G026933, HL.SW.v1.0.G038466, HL.SW.v1.0.G009887, HL.SW.v1.0.G017075, HL.SW.v1.0.G016433, HL.SW.v1.0.G021210,
HL.SW.v1.0.G034767, HL.SW.v1.0.G025615, HL.SW.v1.0.G006943, HL.SW.v1.0.G037852, HL.SW.v1.0.G009397, HL.SW.v1.0.G024993, HL.SW.v1.0.G025007, HL.SW.v1.0.G025662, HL.SW.v1.0.G010224, HL.SW.v1.0.G044346, HL.SW.v1.0.G005205, HL.SW.v1.0.G031589, HL.SW.v1.0.G012856, HL.SW.v1.0.G013119, HL.SW.v1.0.G031350, HL.SW.v1.0.G031976, HL.SW.v1.0.G033372, HL.SW.v1.0.G043640, HL.SW.v1.0.G014601, HL.SW.v1.0.G015641, HL.SW.v1.0.G028673, HL.SW.v1.0.G044418, HL.SW.v1.0.G037846, HL.SW.v1.0.G034989, HL.SW.v1.0.G012617,
HL.SW.v1.0.G042449, HL.SW.v1.0.G010629, HL.SW.v1.0.G023301, HL.SW.v1.0.G008269, HL.SW.v1.0.G008964, HL.SW.v1.0.G007920, HL.SW.v1.0.G002061, HL.SW.v1.0.G042963, HL.SW.v1.0.G012301, HL.SW.v1.0.G008640, HL.SW.v1.0.G003050, HL.SW.v1.0.G037485, HL.SW.v1.0.G046361, HL.SW.v1.0.G006940, HL.SW.v1.0.G029070, HL.SW.v1.0.G044466, HL.SW.v1.0.G019023, HL.SW.v1.0.G005901, HL.SW.v1.0.G007088, HL.SW.v1.0.G033439, HL.SW.v1.0.G043723, HL.SW.v1.0.G045468, HL.SW.v1.0.G036253, HL.SW.v1.0.G009056, HL.SW.v1.0.G028734,
HL.SW.v1.0.G009919, HL.SW.v1.0.G040036, HL.SW.v1.0.G029624, HL.SW.v1.0.G025683, HL.SW.v1.0.G041762, HL.SW.v1.0.G031225, HL.SW.v1.0.G032333, HL.SW.v1.0.G013123, HL.SW.v1.0.G006802, HL.SW.v1.0.G037206, HL.SW.v1.0.G039820, HL.SW.v1.0.G037825, HL.SW.v1.0.G036225, HL.SW.v1.0.G033798, HL.SW.v1.0.G023867, HL.SW.v1.0.G006739, HL.SW.v1.0.G029865, HL.SW.v1.0.G032617, HL.SW.v1.0.G005838, HL.SW.v1.0.G045863, HL.SW.v1.0.G005182, HL.SW.v1.0.G005208, HL.SW.v1.0.G018607, HL.SW.v1.0.G005840, HL.SW.v1.0.G019988,
HL.SW.v1.0.G045213, HL.SW.v1.0.G038018, HL.SW.v1.0.G027842, HL.SW.v1.0.G019564, HL.SW.v1.0.G015595, HL.SW.v1.0.G005868, HL.SW.v1.0.G041635, HL.SW.v1.0.G010471, HL.SW.v1.0.G000330, HL.SW.v1.0.G004205, HL.SW.v1.0.G009456, HL.SW.v1.0.G004721, HL.SW.v1.0.G009287, HL.SW.v1.0.G036828, HL.SW.v1.0.G008148, HL.SW.v1.0.G033002, HL.SW.v1.0.G000919, HL.SW.v1.0.G014719, HL.SW.v1.0.G039506, HL.SW.v1.0.G015907, HL.SW.v1.0.G041706, HL.SW.v1.0.G018699, HL.SW.v1.0.G030229, HL.SW.v1.0.G001590, HL.SW.v1.0.G000838,
HL.SW.v1.0.G033839, HL.SW.v1.0.G023901, HL.SW.v1.0.G042644, HL.SW.v1.0.G013124, HL.SW.v1.0.G031807, HL.SW.v1.0.G014303, HL.SW.v1.0.G031570, HL.SW.v1.0.G041061, HL.SW.v1.0.G006641, HL.SW.v1.0.G023449, HL.SW.v1.0.G035540, HL.SW.v1.0.G007818, HL.SW.v1.0.G036974, HL.SW.v1.0.G027002, HL.SW.v1.0.G018214, HL.SW.v1.0.G018510, HL.SW.v1.0.G026668, HL.SW.v1.0.G028568, HL.SW.v1.0.G013501, HL.SW.v1.0.G011825, HL.SW.v1.0.G018804, HL.SW.v1.0.G002395, HL.SW.v1.0.G014384, HL.SW.v1.0.G031625, HL.SW.v1.0.G023179,
HL.SW.v1.0.G043823, HL.SW.v1.0.G033297, HL.SW.v1.0.G000951, HL.SW.v1.0.G046254, HL.SW.v1.0.G045921, HL.SW.v1.0.G031253, HL.SW.v1.0.G038932, HL.SW.v1.0.G044067, HL.SW.v1.0.G044300, HL.SW.v1.0.G039085, HL.SW.v1.0.G024982, HL.SW.v1.0.G024727, HL.SW.v1.0.G032295, HL.SW.v1.0.G012679, HL.SW.v1.0.G021566, HL.SW.v1.0.G013192, HL.SW.v1.0.G025452, HL.SW.v1.0.G013577, HL.SW.v1.0.G025724, HL.SW.v1.0.G027161, HL.SW.v1.0.G012532, HL.SW.v1.0.G026043, HL.SW.v1.0.G037865, HL.SW.v1.0.G028157, HL.SW.v1.0.G003310,
HL.SW.v1.0.G004230, HL.SW.v1.0.G014406, HL.SW.v1.0.G006685, HL.SW.v1.0.G026072, HL.SW.v1.0.G034869, HL.SW.v1.0.G015687, HL.SW.v1.0.G020515, HL.SW.v1.0.G019577, HL.SW.v1.0.G034123, HL.SW.v1.0.G000468, HL.SW.v1.0.G038404, HL.SW.v1.0.G039498, HL.SW.v1.0.G039513, HL.SW.v1.0.G044283, HL.SW.v1.0.G036160, HL.SW.v1.0.G023018, HL.SW.v1.0.G028769, HL.SW.v1.0.G009025, HL.SW.v1.0.G016899, HL.SW.v1.0.G036086, HL.SW.v1.0.G046040, HL.SW.v1.0.G001821, HL.SW.v1.0.G022735, HL.SW.v1.0.G015995, HL.SW.v1.0.G036689,
HL.SW.v1.0.G013819, HL.SW.v1.0.G032221, HL.SW.v1.0.G042601, HL.SW.v1.0.G010623, HL.SW.v1.0.G017660, HL.SW.v1.0.G012642, HL.SW.v1.0.G008745, HL.SW.v1.0.G006942, HL.SW.v1.0.G021707, HL.SW.v1.0.G008788
